Lipoprotein biosynthesis (signal peptide cleavage) in Nocardia speluncae

Class: Protein modification. Proteins placed by automatic annotation (unreviewed entries).

Other members. Genes: lspA (HGA13_26545, A0A846XQ07)
